Ether lipid biosynthesis in Bursaphelenchus xylophilus

Class: Glycerolipid metabolism. Proteins placed by automatic annotation (unreviewed entries).

Member: alkylglycerone-phosphate synthase (EC 2.5.1.26). Genes: BXYJ_LOCUS5565 (A0A1I7RQA4)
  a long chain fatty alcohol + a 1-acylglycerone 3-phosphate = a 1-O-alkylglycerone 3-phosphate + a long-chain fatty acid + H(+) [RHEA:36171]
